Amino Acid Metabolism in Terriglobus saanensis SP1PR4
Subsystem of EMBL GEMs Terriglobus saanensis SP1PR4, a genome-scale metabolic model of Terriglobus saanensis SP1PR4. It holds 4 reactions and 5 genes.
The model file names no subsystems; reactions are grouped by the subsystem or pathway that their identifiers have in BiGG, VMH, KEGG or MetaCyc, so a group may be only a fragment of its pathway.

1. L-alanine dehydrogenase, EC 1.4.1.1
   L-Alanine + H2O + NAD+ => H+ + NADH + Ammonium + Pyruvate  (cytosol)
   Genes: WP_013567439.1

2. Pyridoxal-5-phosphate synthase
   Glyceraldehyde 3-phosphate + L-Glutamine + Alpha-D-Ribose 5-phosphate => L-Glutamate + H+ + 3 H2O + Phosphate + Pyridoxal 5'-phosphate  (cytosol)
   Genes: WP_013568511.1 and WP_013568512.1

3. Ornithine transacetylase, EC 2.3.1.35
   N2-Acetyl-L-ornithine + L-Glutamate <=> N-Acetyl-L-glutamate + Ornithine  (cytosol)
   Genes: WP_013568706.1 or WP_013570576.1

4. Phosphoserine:homoserine phosphotransferase
   L-Homoserine + O-Phospho-L-serine => O-Phospho-L-homoserine + L-Serine  (cytosol)

Genes: WP_013567439.1, WP_013568706.1, WP_013570576.1, WP_013568511.1, WP_013568512.1